# Solute transport > carrier-mediated transport > MFS superfamily > iron-regulated metal cation transporter (FPN)

Organism: Chara braunii
Source: MapMan bin assignment (PLAZA 5.0)

Genes assigned to this bin (3):
- CBR_g24322
- CBR_g42060
- CBR_g42062

Identifier: 24.2.2.13
Parent bin: Solute transport > carrier-mediated transport > MFS superfamily
